Organism: Amedibacterium intestinale. Proteins placed by automatic annotation (unreviewed entries).

Sub-pathway: IMP from 5-formamido-1-(5-phospho-D-ribosyl)imidazole-4-carboxamide
Step 1 of 1: IMP cyclohydrolase (EC 3.5.4.10); phosphoribosylaminoimidazolecarboxamide formyltransferase (EC 2.1.2.3). Genes: purH (Aargi30884_21060, A0A6N4TK66)
  IMP + H2O = 5-formamido-1-(5-phospho-D-ribosyl)imidazole-4-carboxamide [RHEA:18445]
  (6R)-10-formyltetrahydrofolate + 5-amino-1-(5-phospho-beta-D-ribosyl)imidazole-4-carboxamide = 5-formamido-1-(5-phospho-D-ribosyl)imidazole-4-carboxamide + (6S)-5,6,7,8-tetrahydrofolate [RHEA:22192]

Sub-pathway: N(1)-(5-phospho-D-ribosyl)glycinamide from 5-phospho-alpha-D-ribose 1-diphosphate
Step 1 of 2: amidophosphoribosyltransferase (EC 2.4.2.14). Genes: Aargi30884_28180 (A0A6N4TNC9)
  5-phospho-beta-D-ribosylamine + L-glutamate + diphosphate = 5-phospho-alpha-D-ribose 1-diphosphate + L-glutamine + H2O [RHEA:14905]
Step 2 of 2: phosphoribosylamine--glycine ligase (EC 6.3.4.13). Genes: purD (Aargi30884_19890, A0A6N4TIM7)
  5-phospho-beta-D-ribosylamine + glycine + ATP = N(1)-(5-phospho-beta-D-ribosyl)glycinamide + ADP + phosphate + H(+) [RHEA:17453]

Sub-pathway: N(2)-formyl-N(1)-(5-phospho-D-ribosyl)glycinamide from N(1)-(5-phospho-D-ribosyl)glycinamide (10-formyl THF route)
Step 1 of 1: phosphoribosylglycinamide formyltransferase 1 (EC 2.1.2.2). Genes: purN (Aargi30884_21070, A0A6N4TL31)
  N(1)-(5-phospho-beta-D-ribosyl)glycinamide + (6R)-10-formyltetrahydrofolate = N(2)-formyl-N(1)-(5-phospho-beta-D-ribosyl)glycinamide + (6S)-5,6,7,8-tetrahydrofolate + H(+) [RHEA:15053]

Sub-pathway: 5-amino-1-(5-phospho-D-ribosyl)imidazole from N(2)-formyl-N(1)-(5-phospho-D-ribosyl)glycinamide
Step 2 of 2: phosphoribosylformylglycinamidine cyclo-ligase (EC 6.3.3.1). Genes: purM (Aargi30884_21080, A0A6N4TLA9)
  2-formamido-N(1)-(5-O-phospho-beta-D-ribosyl)acetamidine + ATP = 5-amino-1-(5-phospho-beta-D-ribosyl)imidazole + ADP + phosphate + H(+) [RHEA:23032]

Sub-pathway: 5-amino-1-(5-phospho-D-ribosyl)imidazole-4-carboxylate from 5-amino-1-(5-phospho-D-ribosyl)imidazole (N5-CAIR route)
Step 2 of 2: 5-(carboxyamino)imidazole ribonucleotide mutase (EC 5.4.99.18). Genes: purE (Aargi30884_21100, A0A6N4TKE2)
  5-carboxyamino-1-(5-phospho-D-ribosyl)imidazole + H(+) = 5-amino-1-(5-phospho-D-ribosyl)imidazole-4-carboxylate [RHEA:13193]

Sub-pathway: 5-amino-1-(5-phospho-D-ribosyl)imidazole-4-carboxamide from 5-amino-1-(5-phospho-D-ribosyl)imidazole-4-carboxylate
Step 1 of 2: phosphoribosylaminoimidazolesuccinocarboxamide synthase (EC 6.3.2.6). Genes: purC (Aargi30884_05150, A0A6N4THN4)
  5-amino-1-(5-phospho-D-ribosyl)imidazole-4-carboxylate + L-aspartate + ATP = (2S)-2-[5-amino-1-(5-phospho-beta-D-ribosyl)imidazole-4-carboxamido]succinate + ADP + phosphate + 2 H(+) [RHEA:22628]
Step 2 of 2: adenylosuccinate lyase (EC 4.3.2.2). Genes: Aargi30884_05160 (A0A6N4TFT2)
  (2S)-2-[5-amino-1-(5-phospho-beta-D-ribosyl)imidazole-4-carboxamido]succinate = 5-amino-1-(5-phospho-beta-D-ribosyl)imidazole-4-carboxamide + fumarate [RHEA:23920]
  N(6)-(1,2-dicarboxyethyl)-AMP = fumarate + AMP [RHEA:16853]

Pathway: IMP biosynthesis via de novo pathway (purine metabolism) in Amedibacterium intestinale.
